Target: Atrn
Organism: Mus musculus (translated from human by orthology)
Evidence: text mining, prediction, high-throughput screens or automatic expansion of pathway diagrams; not curated as such by hand
Identifier: Q9WU60
Protein name: Attractin

Text-mined or predicted regulation:
1. Transcription factors without a cited paper, each regulates transcription of Atrn: Cebpa, Ctcf, E2f4, Esr1, Ets1, Foxa1, Hnf4a, Mitf, Prdm14, Spi1, Stat1, Tfap2c [PAZAR, DoRothEA confidence D]; Egr1 [ENCODE-proximal]